Organism: Chlamydomonas reinhardtii
Source: MapMan bin assignment (PLAZA 5.0)

Enzyme MurG (1):
- CHLRE_12g527950v5 (uncharacterized protein)

MapMan bin: Cell cycle organisation > organelle division > plastid division > peptidoglycan system > GlcNAc:UDP-N-acetylmuramic acid pentapeptide-PP-undecaprenol formation
Identifier: 13.6.1.8.3
Parent bin: Cell cycle organisation > organelle division > plastid division > peptidoglycan system
Child terms with annotated genes: Cell cycle organisation > organelle division > plastid division > peptidoglycan system > GlcNAc:UDP-N-acetylmuramic acid pentapeptide-PP-undecaprenol formation > enzyme MurG (1)
